Organism: Halopseudomonas litoralis. Proteins placed by automatic annotation (unreviewed entries).

Sub-pathway: 3-deoxy-D-manno-octulosonate from D-ribulose 5-phosphate
Step 2 of 3: 3-deoxy-8-phosphooctulonate synthase (EC 2.5.1.55). Genes: kdsA (SAMN05216198_2523, A0A1H1U8E4)
  D-arabinose 5-phosphate + phosphoenolpyruvate + H2O = 3-deoxy-alpha-D-manno-2-octulosonate-8-phosphate + phosphate [RHEA:14053]

Pathway: 3-deoxy-D-manno-octulosonate biosynthesis (carbohydrate biosynthesis) in Halopseudomonas litoralis.
